Organism: Seriola lalandi dorsalis. Proteins placed by automatic annotation (unreviewed entries).

Member: dihydropyrimidine dehydrogenase (NADP(+)) (EC 1.3.1.2). Genes: ENSSLDG00000007009.1 (A0A3B4X8H4)
  5,6-dihydrothymine + NADP(+) = thymine + NADPH + H(+) [RHEA:58284]
  5,6-dihydrouracil + NADP(+) = uracil + NADPH + H(+) [RHEA:18093]

Pathway: beta-alanine biosynthesis (amino-acid biosynthesis) in Seriola lalandi dorsalis.
